Nutrient uptake > nitrogen assimilation > ammonium assimilation > glutamate synthase activities > Fd-dependent glutamate synthase (Fd-GOGAT)
Marchantia polymorpha, MapMan bin assignment (PLAZA 5.0)

Identifier: 25.1.4.2.1
Parent bin: Nutrient uptake > nitrogen assimilation > ammonium assimilation > glutamate synthase activities

Genes assigned to this bin (1):
- Mapoly0023s0027
